# Protein modification > phosphorylation > TKL protein kinase superfamily > receptor-like protein kinase (RLCK-XV)

Organism: Setaria viridis
Source: MapMan bin assignment (PLAZA 5.0)

Genes assigned to this bin (4):
- LOC117854219 (PTI1-like tyrosine-protein kinase At3g15890)
- LOC117853611 (PTI1-like tyrosine-protein kinase At3g15890)
- LOC117842895 (PTI1-like tyrosine-protein kinase At3g15890)
- LOC117845504 (PTI1-like tyrosine-protein kinase At3g15890)

Identifier: 18.4.1.44
Parent bin: Protein modification > phosphorylation > TKL protein kinase superfamily
